Gut microbiome atlas model msp_1016: Reactions with no subsystem (part 1 of 2)
Organism: unclassified Oscillospiraceae (metagenomic species pangenome msp_1016)
345 reactions.

1. Triphosphate phosphohydrolase (rxn00106), EC 3.6.1.25, 3.6.1.1
   Phosphate + PPi → H2O + Triphosphate  (cytosol)

2. adenylate kinase (Inorganic triphosphate) (rxn10052), EC 2.7.4.3
   AMP + H+ + Triphosphate ⇌ ADP + PPi  (cytosol)

3. Adenosine 3',5'-bisphosphate 3'(2')-phosphohydrolase (rxn00137), EC 3.1.3.7
   H2O + Adenosine 3-5-bisphosphate → Phosphate + AMP + H+  (cytosol)

4. S-Adenosyl-L-homocysteine aminohydrolase (rxn00142), EC 3.5.4.28
   NH3 + S-Inosyl-L-homocysteine → H2O + S-Adenosyl-homocysteine + H+  (cytosol)

5. S-adenosyl-L-methionine:cobalt-factor-II C20-methyltransferase (rxn04046), EC 2.1.1.151
   S-Adenosyl-L-methionine + Cobalt-precorrin 2 ⇌ S-Adenosyl-homocysteine + H+ + Cobalt-precorrin 3  (cytosol)

6. uroporphyrinogen methyltransferase (rxn09557), EC 2.1.1.107
   2 S-Adenosyl-L-methionine + UroporphyrinogenIII ⇌ 2 S-Adenosyl-homocysteine + 4 H+ + Sirohydrochlorin  (cytosol)

7. sirohydrochlorin ferrochelatase (rxn12221)
   Fe2+ + Sirohydrochlorin ⇌ 2 H+ + Siroheme  (cytosol)

8. Biomass_Bacteria
   54.613 H2O + 59.98 ATP + 0.001787 NAD + 4.5e-05 NADH + 0.000335 NADPH + 0.000112 NADP + 0.000168 CoA + 0.01128 NH3 + 0.000223 FAD + 0.000223 Pyridoxal phosphate + 0.000223 S-Adenosyl-L-methionine + 0.000279 Acetyl-CoA + 0.2557 L-Glutamate + 0.000223 Heme + 0.003008 Mn2+ + 0.5953 Glycine + 0.003008 Zn2+ + 0.4991 L-Alanine + 0.2091 GTP + 0.3334 L-Lysine + 0.2342 L-Aspartate + 0.000223 GSH + 0.00376 Sulfate + 0.2874 L-Arginine + 0.1298 CTP + 0.2557 L-Glutamine + 0.2097 L-Serine + 0.000223 TPP + 0.003008 Cu2+ + 0.1493 L-Methionine + 0.1401 UTP + 0.004512 Ca2+ + 0.05523 L-Tryptophan + 0.18 L-Phenylalanine + 0.134 L-Tyrosine + 3.1e-05 Malonyl-CoA + 9.8e-05 Succinyl-CoA + 0.08899 L-Cysteine + 0.000223 Tetrahydrofolate + 0.004512 Cl- + 0.4378 L-Leucine + 0.02481 dATP + 0.03327 Putrescine + 0.0921 L-Histidine + 0.000223 5-10-Methylenetetrahydrofolate + 0.2148 L-Proline + 0.2342 L-Asparagine + 0.003008 Co2+ + 0.4119 L-Valine + 0.2465 L-Threonine + 0.000223 10-Formyltetrahydrofolate + 0.000223 Chorismate + 0.000223 Riboflavin + 0.02561 dGTP + 0.007519 Mg + 0.006744 Spermidine + 0.2823 L-Isoleucine + 0.000223 5-Methyltetrahydrofolate + 0.02561 dCTP + 0.02481 TTP + 0.000223 Siroheme + 5.5e-05 Bactoprenyl diphosphate + 0.006767 Fe2+ + 0.006767 fe3 + 0.001345 two linked disacharide tripeptide murein units (uncrosslinked, middle of chain) + 0.000605 two disacharide linked murein units, tripeptide crosslinked tetrapeptide (A2pm->D-ala) (middle of chain) + 0.005381 two linked disacharide tetrapeptide murein units (uncrosslinked, middle of chain) + 0.005448 two disacharide linked murein units, tetrapeptide corsslinked tetrapeptide (A2pm->D-ala) (middle of chain) + 0.000673 three disacharide linked murein units (tetrapeptide crosslinked tetrapeptide (A2pm->D-ala) & tetrapeptide corsslinked tetrapeptide (A2pm->D-ala)) (middle of chain) → 59.81 ADP + 58.8062 Phosphate + 0.7498 PPi + 59.81 H+ + Biomass  (cytosol)

9. D-Glucose-6-phosphate ketol-isomerase (rxn00558), EC 5.3.1.9
   D-glucose-6-phosphate ⇌ D-fructose-6-phosphate  (cytosol)

10. Pyrophosphate:D-fructose-6-phosphate 1-phosphotransferase (rxn00551), EC 2.7.1.90
   PPi + D-fructose-6-phosphate → Phosphate + H+ + D-fructose-1,6-bisphosphate  (cytosol)

11. CTP:D-fructose-6-phosphate 1-phosphotransferase (rxn00554), EC 2.7.1.11
   CTP + D-fructose-6-phosphate → CDP + D-fructose-1,6-bisphosphate  (cytosol)

12. UTP:D-fructose-6-phosphate 1-phosphotransferase (rxn00556), EC 2.7.1.11
   UTP + D-fructose-6-phosphate → UDP + D-fructose-1,6-bisphosphate  (cytosol)

13. ITP:D-fructose-6-phosphate 1-phosphotransferase (rxn00557), EC 2.7.1.11
   ITP + D-fructose-6-phosphate → IDP + D-fructose-1,6-bisphosphate  (cytosol)

14. adentylate kinase (ITP) (rxn08067), EC 2.7.4.3
   AMP + ITP ⇌ ADP + IDP  (cytosol)

15. Glycerophosphodiester glycerophosphohydrolase (rxn00622), EC 3.1.4.46
   H2O + Glycerophosphodiester → Alcohol + Glycerol-3-phosphate  (cytosol)

16. G3POA_BS (rxn05269), EC 2.3.1.15
   Glycerol-3-phosphate + 0.1 Palmitoyl-CoA + 0.03 strcoa + 0.03 Myristoyl-CoA + 0.07 fa11coa + 0.17 fa12coa + 0.01 fa1coa + 0.2 fa3coa + 0.34 fa4coa + 0.05 fa6coa ⇌ CoA + 0.01 1ag3p_BS  (cytosol)

17. glycerol-3-phosphate O-acyltransferase (rxn10410), EC 2.3.1.15
   Glycerol-3-phosphate + 0.1 Palmitoyl-CoA + 0.03 strcoa + 0.03 Myristoyl-CoA + 0.07 Iso-C17:0 CoA + 0.17 Anteiso-C17:0 CoA + 0.01 Iso-C14:0 CoA + 0.2 Iso-C15:0 CoA + 0.34 Anteiso-C15:0 CoA + 0.05 Iso-C16:0 CoA ⇌ CoA + 0.01 1ag3p_BS  (cytosol)

18. glycerol-3-phosphate acyltransferase (C12:0) (rxn08546), EC 2.3.1.15
   Glycerol-3-phosphate + Dodecanoyl-ACP → ACP + 1-dodecanoyl-sn-glycerol 3-phosphate  (cytosol)

19. 1-tetradec-7-enoyl-sn-glycerol 3-phosphate O-acyltransferase (n-C14:1) (rxn08085), EC 2.3.1.51
   Tetradecenoyl-ACP + 1-tetradec-7-enoyl-sn-glycerol 3-phosphate ⇌ ACP + 1,2-ditetradec-7-enoyl-sn-glycerol 3-phosphate  (cytosol)

20. 1-octadec-7-enoyl-sn-glycerol 3-phosphate O-acyltransferase (n-C18:1) (rxn08089), EC 2.3.1.51
   Octadecenoyl-ACP + 1-octadec-11-enoyl-sn-glycerol 3-phosphate ⇌ ACP + 1,2-dioctadec-11-enoyl-sn-glycerol 3-phosphate  (cytosol)

21. glycerol-3-phosphate acyltransferase (C14:1) (rxn08548), EC 2.3.1.15
   Glycerol-3-phosphate + Tetradecenoyl-ACP ⇌ ACP + 1-tetradec-7-enoyl-sn-glycerol 3-phosphate  (cytosol)

22. glycerol-3-phosphate acyltransferase (C18:1) (rxn08552), EC 2.3.1.15
   Glycerol-3-phosphate + Octadecenoyl-ACP ⇌ ACP + 1-octadec-11-enoyl-sn-glycerol 3-phosphate  (cytosol)

23. Lysophospholipase L1 (2-acylglycerophosphotidate, n-C18:1) (periplasm) (rxn08802), EC 3.1.1.5
   H2O + 1-octadec-11-enoyl-sn-glycerol 3-phosphate → H+ + Glycerol-3-phosphate + octadecenoate  (cytosol)

24. glycerol-3-phosphate acyltransferase (C14:0) (rxn08547), EC 2.3.1.15
   Glycerol-3-phosphate + Myristoyl-ACP → ACP + 1-tetradecanoyl-sn-glycerol 3-phosphate  (cytosol)

25. 1-tetradecanoyl-sn-glycerol 3-phosphate O-acyltransferase (n-C14:0) (rxn08084), EC 2.3.1.51
   Myristoyl-ACP + 1-tetradecanoyl-sn-glycerol 3-phosphate → ACP + 1,2-ditetradecanoyl-sn-glycerol 3-phosphate  (cytosol)

26. CDP-diacylglycerol synthetase (n-C14:0) (rxn08307), EC 2.7.7.41
   CTP + 1,2-ditetradecanoyl-sn-glycerol 3-phosphate ⇌ PPi + CDP-1,2-ditetradecanoylglycerol  (cytosol)

27. Phosphatidylglycerol synthase (n-C14:0) (rxn09109), EC 2.7.8.5
   Glycerol-3-phosphate + CDP-1,2-ditetradecanoylglycerol ⇌ CMP + Phosphatidylglycerophosphate ditetradecanoyl  (cytosol)

28. Lysophospholipase L1 (2-acylglycerophosphotidate, n-C14:0) (periplasm) (rxn08797), EC 3.1.1.5
   H2O + 1-tetradecanoyl-sn-glycerol 3-phosphate → H+ + Glycerol-3-phosphate + Myristic acid  (cytosol)

29. glycerol-3-phosphate acyltransferase (C16:0) (rxn08549), EC 2.3.1.15
   Glycerol-3-phosphate + Palmitoyl-ACP → ACP + 1-hexadecanoyl-sn-glycerol 3-phosphate  (cytosol)

30. 1-hexadecanoyl-sn-glycerol 3-phosphate O-acyltransferase (n-C16:0) (rxn08086), EC 2.3.1.51
   Palmitoyl-ACP + 1-hexadecanoyl-sn-glycerol 3-phosphate → ACP + 1,2-dihexadecanoyl-sn-glycerol 3-phosphate  (cytosol)

31. CDP-diacylglycerol synthetase (n-C16:0) (rxn08309), EC 2.7.7.41
   CTP + 1,2-dihexadecanoyl-sn-glycerol 3-phosphate ⇌ PPi + CDP-1,2-dihexadecanoylglycerol  (cytosol)

32. Phosphatidylglycerol synthase (n-C16:0) (rxn09111), EC 2.7.8.5
   Glycerol-3-phosphate + CDP-1,2-dihexadecanoylglycerol → CMP + Phosphatidylglycerophosphate dihexadecanoyl  (cytosol)

33. Lysophospholipase L1 (2-acylglycerophosphotidate, n-C16:0) (periplasm) (rxn08799), EC 3.1.1.5
   H2O + 1-hexadecanoyl-sn-glycerol 3-phosphate → H+ + Glycerol-3-phosphate + Palmitate  (cytosol)

34. glycerol-3-phosphate acyltransferase (C16:1) (rxn08550), EC 2.3.1.15
   Glycerol-3-phosphate + Hexadecenoyl-ACP → ACP + 1-hexadec-9-enoyl-sn-glycerol 3-phosphate  (cytosol)

35. 1-hexadec-7-enoyl-sn-glycerol 3-phosphate O-acyltransferase (n-C16:1) (rxn08087), EC 2.3.1.51
   Hexadecenoyl-ACP + 1-hexadec-9-enoyl-sn-glycerol 3-phosphate → ACP + 1,2-dihexadec-9-enoyl-sn-glycerol 3-phosphate  (cytosol)

36. CDP-diacylglycerol synthetase (n-C16:1) (rxn08310), EC 2.7.7.41
   CTP + 1,2-dihexadec-9-enoyl-sn-glycerol 3-phosphate ⇌ PPi + CDP-1,2-dihexadec-9-enoylglycerol  (cytosol)

37. Phosphatidylglycerol synthase (n-C16:1) (rxn09112), EC 2.7.8.5
   Glycerol-3-phosphate + CDP-1,2-dihexadec-9-enoylglycerol ⇌ CMP + Phosphatidylglycerophosphate dihexadec-9-enoyl  (cytosol)

38. Lysophospholipase L1 (2-acylglycerophosphotidate, n-C16:1) (periplasm) (rxn08800), EC 3.1.1.5
   H2O + 1-hexadec-9-enoyl-sn-glycerol 3-phosphate → H+ + Glycerol-3-phosphate + hexadecenoate  (cytosol)

39. glycerol-3-phosphate acyltransferase (C18:0) (rxn08551), EC 2.3.1.15
   Glycerol-3-phosphate + Octadecanoyl-ACP → ACP + 1-octadecanoyl-sn-glycerol 3-phosphate  (cytosol)

40. 1-octadecanoyl-sn-glycerol 3-phosphate O-acyltransferase (n-C18:0) (rxn08088), EC 2.3.1.51
   Octadecanoyl-ACP + 1-octadecanoyl-sn-glycerol 3-phosphate → ACP + 1,2-dioctadecanoyl-sn-glycerol 3-phosphate  (cytosol)

41. CDP-diacylglycerol synthetase (n-C18:0) (rxn08311), EC 2.7.7.41
   CTP + 1,2-dioctadecanoyl-sn-glycerol 3-phosphate ⇌ PPi + CDP-1,2-dioctadecanoylglycerol  (cytosol)

42. Phosphatidylglycerol synthase (n-C18:0) (rxn09113), EC 2.7.8.5
   Glycerol-3-phosphate + CDP-1,2-dioctadecanoylglycerol ⇌ CMP + Phosphatidylglycerophosphate dioctadecanoyl  (cytosol)

43. Lysophospholipase L1 (2-acylglycerophosphotidate, n-C18:0) (periplasm) (rxn08801), EC 3.1.1.5
   H2O + 1-octadecanoyl-sn-glycerol 3-phosphate → H+ + Glycerol-3-phosphate + ocdca  (cytosol)

44. Phosphatidylglycerol synthase (n-C12:0) (rxn09108), EC 2.7.8.5
   Glycerol-3-phosphate + CDP-1,2-didodecanoylglycerol ⇌ CMP + Phosphatidylglycerophosphate didodecanoyl  (cytosol)

45. Phosphatidylglycerol synthase (n-C14:1) (rxn09110), EC 2.7.8.5
   Glycerol-3-phosphate + CDP-1,2-ditetradec-7-enoylglycerol ⇌ CMP + Phosphatidylglycerophosphate ditetradec-7-enoyl  (cytosol)

46. Phosphatidylglycerol synthase (n-C18:1) (rxn09114), EC 2.7.8.5
   Glycerol-3-phosphate + CDP-1,2-dioctadec-11-enoylglycerol ⇌ CMP + Phosphatidylglycerophosphate dioctadec-11-enoyl  (cytosol)

47. palmitoyl-glycerol-3-phosphate O-acyltransferase (rxn10202), EC 2.3.1.15
   Glycerol-3-phosphate + Palmitoyl-CoA → CoA + 1-hexadecanoyl-sn-glycerol 3-phosphate  (cytosol)

48. palmitoyl-1-acylglycerol-3-phosphate O-acyltransferase (rxn10211), EC 2.3.1.51
   Palmitoyl-CoA + 1-hexadecanoyl-sn-glycerol 3-phosphate → CoA + 1,2-dihexadecanoyl-sn-glycerol 3-phosphate  (cytosol)

49. myristoyl-glycerol-3-phosphate O-acyltransferase (rxn10203), EC 2.3.1.15
   Glycerol-3-phosphate + Myristoyl-CoA → CoA + 1-tetradecanoyl-sn-glycerol 3-phosphate  (cytosol)

50. myristoyl-1-acylglycerol-3-phosphate O-acyltransferase (rxn10212), EC 2.3.1.51
   Myristoyl-CoA + 1-tetradecanoyl-sn-glycerol 3-phosphate → CoA + 1,2-ditetradecanoyl-sn-glycerol 3-phosphate  (cytosol)

51. isoheptadecanoyl-glycerol-3-phosphate O-acyltransferase (rxn10205), EC 2.3.1.15
   Glycerol-3-phosphate + fa11coa → CoA + 1-isoheptadecanoyl-sn-glycerol 3-phosphate  (cytosol)

52. isoheptadecanoyl-1-acylglycerol-3-phosphate O-acyltransferase (rxn10214), EC 2.3.1.51
   fa11coa + 1-isoheptadecanoyl-sn-glycerol 3-phosphate → CoA + 1,2-diisoheptadecanoyl-sn-glycerol 3-phosphate  (cytosol)

53. isoheptadecanoyl-phosphatidate cytidylyltransferase (rxn10220), EC 2.7.7.41
   CTP + 1,2-diisoheptadecanoyl-sn-glycerol 3-phosphate ⇌ PPi + CDP-1,2-diisoheptadecanoylglycerol  (cytosol)

54. isoheptadecanoyl-CDPdiacylglycerol:sn-glycerol-3-phosphate 3-phosphatidyltransferase (rxn10259), EC 2.7.8.5
   Glycerol-3-phosphate + CDP-1,2-diisoheptadecanoylglycerol → CMP + Diisoheptadecanoylphosphatidylglycerophosphate  (cytosol)

55. anteisoheptadecanoyl-glycerol-3-phosphate O-acyltransferase (rxn10206), EC 2.3.1.15
   Glycerol-3-phosphate + fa12coa → CoA + 1-anteisoheptadecanoyl-sn-glycerol 3-phosphate  (cytosol)

56. anteisoheptadecanoyl-1-acylglycerol-3-phosphate O-acyltransferase (rxn10215), EC 2.3.1.51
   fa12coa + 1-anteisoheptadecanoyl-sn-glycerol 3-phosphate → CoA + 1,2-dianteisoheptadecanoyl-sn-glycerol 3-phosphate  (cytosol)

57. anteisoheptadecanoyl-phosphatidate cytidylyltransferase (rxn10221), EC 2.7.7.41
   CTP + 1,2-dianteisoheptadecanoyl-sn-glycerol 3-phosphate ⇌ PPi + CDP-1,2-dianteisoheptadecanoylglycerol  (cytosol)

58. anteisoheptadecanoyl-CDPdiacylglycerol:sn-glycerol-3-phosphate 3-phosphatidyltransferase (rxn10260), EC 2.7.8.5
   Glycerol-3-phosphate + CDP-1,2-dianteisoheptadecanoylglycerol → CMP + Dianteisoheptadecanoylphosphatidylglycerophosphate  (cytosol)

59. isotetradecanoyl-glycerol-3-phosphate O-acyltransferase (rxn10207), EC 2.3.1.15
   Glycerol-3-phosphate + fa1coa → CoA + 1-isotetradecanoyl-sn-glycerol 3-phosphate  (cytosol)

60. isotetradecanoyl-1-acylglycerol-3-phosphate O-acyltransferase (rxn10216), EC 2.3.1.51
   fa1coa + 1-isotetradecanoyl-sn-glycerol 3-phosphate → CoA + 1,2-diisotetradecanoyl-sn-glycerol 3-phosphate  (cytosol)

61. isotetradecanoyl-phosphatidate cytidylyltransferase (rxn10222), EC 2.7.7.41
   CTP + 1,2-diisotetradecanoyl-sn-glycerol 3-phosphate ⇌ PPi + CDP-1,2-diisotetradecanoylglycerol  (cytosol)

62. isotetradecanoyl-CDPdiacylglycerol:sn-glycerol-3-phosphate 3-phosphatidyltransferase (rxn10261), EC 2.7.8.5
   Glycerol-3-phosphate + CDP-1,2-diisotetradecanoylglycerol → CMP + Diisotetradecanoylphosphatidylglycerophosphate  (cytosol)

63. isopentadecanoyl-glycerol-3-phosphate O-acyltransferase (rxn10208), EC 2.3.1.15
   Glycerol-3-phosphate + fa3coa → CoA + 1-isopentadecanoyl-sn-glycerol 3-phosphate  (cytosol)

64. isopentadecanoyl-1-acylglycerol-3-phosphate O-acyltransferase (rxn10217), EC 2.3.1.51
   fa3coa + 1-isopentadecanoyl-sn-glycerol 3-phosphate → CoA + 1,2-diisopentadecanoyl-sn-glycerol 3-phosphate  (cytosol)

65. isopentadecanoyl-phosphatidate cytidylyltransferase (rxn10223), EC 2.7.7.41
   CTP + 1,2-diisopentadecanoyl-sn-glycerol 3-phosphate ⇌ PPi + CDP-1,2-diisopentadecanoylglycerol  (cytosol)

66. isopentadecanoyl-CDPdiacylglycerol:sn-glycerol-3-phosphate 3-phosphatidyltransferase (rxn10262), EC 2.7.8.5
   Glycerol-3-phosphate + CDP-1,2-diisopentadecanoylglycerol → CMP + Diisopentadecanoylphosphatidylglycerophosphate  (cytosol)

67. anteisopentadecanoyl-glycerol-3-phosphate O-acyltransferase (rxn10209), EC 2.3.1.15
   Glycerol-3-phosphate + fa4coa → CoA + 1-anteisopentadecanoyl-sn-glycerol 3-phosphate  (cytosol)

68. anteisopentadecanoyl-1-acylglycerol-3-phosphate O-acyltransferase (rxn10218), EC 2.3.1.51
   fa4coa + 1-anteisopentadecanoyl-sn-glycerol 3-phosphate → CoA + 1,2-dianteisopentadecanoyl-sn-glycerol 3-phosphate  (cytosol)

69. anteisopentadecanoyl-phosphatidate cytidylyltransferase (rxn10224), EC 2.7.7.41
   CTP + 1,2-dianteisopentadecanoyl-sn-glycerol 3-phosphate ⇌ PPi + CDP-1,2-dianteisopentadecanoylglycerol  (cytosol)

70. anteisopentadecanoyl-CDPdiacylglycerol:sn-glycerol-3-phosphate 3-phosphatidyltransferase (rxn10263), EC 2.7.8.5
   Glycerol-3-phosphate + CDP-1,2-dianteisopentadecanoylglycerol → CMP + Dianteisopentadecanoylphosphatidylglycerophosphate  (cytosol)

71. isohexadecanoyl-glycerol-3-phosphate O-acyltransferase (rxn10210), EC 2.3.1.15
   Glycerol-3-phosphate + fa6coa → CoA + 1-isohexadecanoyl-sn-glycerol 3-phosphate  (cytosol)

72. isohexadecanoyl-1-acylglycerol-3-phosphate O-acyltransferase (rxn10219), EC 2.3.1.51
   fa6coa + 1-isohexadecanoyl-sn-glycerol 3-phosphate → CoA + 1,2-diisohexadecanoyl-sn-glycerol 3-phosphate  (cytosol)

73. isohexadecanoyl-phosphatidate cytidylyltransferase (rxn10225), EC 2.7.7.41
   CTP + 1,2-diisohexadecanoyl-sn-glycerol 3-phosphate ⇌ PPi + CDP-1,2-diisohexadecanoylglycerol  (cytosol)

74. isohexadecanoyl-CDPdiacylglycerol:sn-glycerol-3-phosphate 3-phosphatidyltransferase (rxn10264), EC 2.7.8.5
   Glycerol-3-phosphate + CDP-1,2-diisohexadecanoylglycerol → CMP + Diisohexadecanoylphosphatidylglycerophosphate  (cytosol)

75. fatty-acid-CoA ligase (octadecanoate transport via vectoral Co-A coupling) (rxn08454), EC 6.2.1.3
   ATP + CoA + H+ + ocdca → PPi + AMP + strcoa  (cytosol)

76. stearoyl-1-acylglycerol-3-phosphate O-acyltransferase (rxn10213), EC 2.3.1.51
   strcoa + 1-octadecanoyl-sn-glycerol 3-phosphate → CoA + 1,2-dioctadecanoyl-sn-glycerol 3-phosphate  (cytosol)

77. fatty-acid-CoA ligase (hexadecenoate transport via vectoral Co-A coupling) (rxn08453), EC 6.2.1.3
   ATP + CoA + H+ + hexadecenoate → PPi + AMP + Hexadecenoyl-CoA  (cytosol)

78. fatty-acid-CoA ligase (octadecenoate transport via vectoral Co-A coupling) (rxn08455), EC 6.2.1.3
   ATP + CoA + H+ + octadecenoate → PPi + AMP + Octadecenoyl-CoA  (cytosol)

79. Lysophospholipase L1 (2-acylglycerophosphotidate, n-C14:1) (periplasm) (rxn08798), EC 3.1.1.5
   H2O + 1-tetradec-7-enoyl-sn-glycerol 3-phosphate → H+ + Glycerol-3-phosphate + tetradecenoate  (cytosol)

80. fatty-acid-CoA ligase (tetradecenoate transport via vectoral Co-A coupling) (rxn08451), EC 6.2.1.3
   ATP + CoA + H+ + tetradecenoate → PPi + AMP + Tetradecenoyl-CoA  (cytosol)

81. CDP-diacylglycerol synthetase (n-C18:1) (rxn08312), EC 2.7.7.41
   CTP + 1,2-dioctadec-11-enoyl-sn-glycerol 3-phosphate ⇌ PPi + CDP-1,2-dioctadec-11-enoylglycerol  (cytosol)

82. CDP-diacylglycerol synthetase (n-C14:1) (rxn08308), EC 2.7.7.41
   CTP + 1,2-ditetradec-7-enoyl-sn-glycerol 3-phosphate ⇌ PPi + CDP-1,2-ditetradec-7-enoylglycerol  (cytosol)

83. 1-tetradecanoyl-sn-glycerol 3-phosphate O-acyltransferase (n-C12:0) (rxn08083), EC 2.3.1.51
   Dodecanoyl-ACP + 1-dodecanoyl-sn-glycerol 3-phosphate → ACP + 1,2-didodecanoyl-sn-glycerol 3-phosphate  (cytosol)

84. CDP-diacylglycerol synthetase (n-C12:0) (rxn08306), EC 2.7.7.41
   CTP + 1,2-didodecanoyl-sn-glycerol 3-phosphate ⇌ PPi + CDP-1,2-didodecanoylglycerol  (cytosol)

85. Lysophospholipase L1 (2-acylglycerophosphotidate, n-C12:0) (periplasm) (rxn08796), EC 3.1.1.5
   H2O + 1-dodecanoyl-sn-glycerol 3-phosphate → H+ + Glycerol-3-phosphate + ddca  (cytosol)

86. fatty-acid-CoA ligase (dodecanoate transport via vectoral Co-A coupling) (rxn08449), EC 6.2.1.3
   ATP + CoA + H+ + ddca → PPi + AMP + Lauroyl-CoA  (cytosol)

87. Glycerone phosphate phosphohydrolase (alkaline optimum) (rxn00743), EC 3.1.3.1
   H2O + Glycerone-phosphate → Phosphate + H+ + Glycerone  (cytosol)

88. sn-Glycero-3-phospho-1-inositol glycerophosphohydrolase (rxn00889), EC 3.1.4.44, 3.1.4.46
   H2O + sn-glycero-3-Phospho-1-inositol → Glycerol-3-phosphate + L-Inositol  (cytosol)

89. Cystathionine L-homocysteine-lyase (deaminating) (rxn00950), EC 4.4.1.8
   H2O + Cystathionine ⇌ NH3 + Pyruvate + Homocysteine  (cytosol)

90. rxn05938, EC 1.2.7.1
   CoA + Pyruvate + Oxidizedferredoxin → CO2 + Acetyl-CoA + H+ + Reducedferredoxin  (cytosol)

91. Acyl-CoA:acetate CoA-transferase (rxn05833), EC 2.8.3.8
   Acetate + Acyl-CoA ⇌ Acetyl-CoA + Alkanate  (cytosol)

92. Acetyl-CoA:hexanoate-CoA transferase (rxn08733), EC 2.8.3.8
   Acetyl-CoA + Hexanoate ⇌ Acetate + Hexanoyl-CoA  (cytosol)

93. acetyl-CoA:phosphinothricin N-acetyltransferase (rxn14279), EC 2.3.1.183
   Acetyl-CoA + Phosphinothricin ⇌ CoA + N-Acetylphinothricin  (cytosol)

94. Ferredoxin:NADP+ oxidoreductase (rxn05937), EC 1.18.1.2
   NADP + H+ + Reducedferredoxin ⇌ NADPH + Oxidizedferredoxin  (cytosol)

95. Reduced ferredoxin:H+ oxidoreductase (rxn05759), EC 1.12.7.2
   2 Oxidizedferredoxin + H2 → 2 H+ + 2 Reducedferredoxin  (cytosol)

96. 2-oxoglutarate synthase (rev) (rxn05939), EC 1.2.7.3
   CO2 + H+ + Succinyl-CoA + Reducedferredoxin ⇌ CoA + 2-Oxoglutarate + Oxidizedferredoxin  (cytosol)

97. 4-Hydroxy-L-glutamate:2-oxoglutarate aminotransferase (rxn02339), EC 2.6.1.23, 2.6.1.1
   2-Oxoglutarate + 4-Hydroxy-L-glutamate ⇌ L-Glutamate + 4-Hydroxy-2-oxoglutarate  (cytosol)

98. 10-Formyltetrahydrofolate:L-glutamate ligase (ADP-forming) (rxn01210), EC 6.3.2.12, 6.3.2.17
   ATP + L-Glutamate + 10-Formyltetrahydrofolate → ADP + Phosphate + H+ + 10-Formyl-THF-L-glutamate  (cytosol)

99. 10-Formyltetrahydrofolyl L-glutamate:L-glutamate gamma-ligase (rxn06882), EC 6.3.2.17
   ATP + L-Glutamate + 10-Formyl-THF-L-glutamate → ADP + Phosphate + H+ + 10-Formyl-THF-polyglutamate  (cytosol)

100. Oxalosuccinate:NADP+ oxidoreductase (decarboxylating) (rxn05794), EC 1.1.1.42
   NADPH + CO2 + 2-Oxoglutarate → NADP + 2 H+ + Oxalosuccinate  (cytosol)

101. rxn11732, EC 1.1.1.95
   NADH + 2-Oxoglutarate + H+ → NAD + 2-Hydroxyglutarate  (cytosol)

102. 2-oxobutanoate:ferredoxin 2-oxidoreductase (CoA-propionylating) (rxn05940), EC 1.2.7.1, 1.2.7.2
   CoA + 2-Oxobutyrate + Oxidizedferredoxin ⇌ CO2 + H+ + Propionyl-CoA + Reducedferredoxin  (cytosol)

103. 3-(indol-3-yl)pyruvate:ferredoxin oxidoreductase (rxn07193), EC 1.2.7.8
   CO2 + H+ + S-2-(Indol-3-yl)acetyl-CoA + Reducedferredoxin → CoA + Indolepyruvate + Oxidizedferredoxin  (cytosol)

104. PDH2 (rxn10951), EC 1.2.7.1
   CoA + Pyruvate + FMN + H+ → CO2 + Acetyl-CoA + FMNH2  (cytosol)

105. TMDSf (rxn11007), EC 2.1.1.45
   5-10-Methylenetetrahydrofolate + dUMP + FMNH2 ⇌ FMN + Tetrahydrofolate + dTMP  (cytosol)

106. 5,6,7,8-Tetrahydrofolate:NAD+ oxidoreductase (rxn00685), EC 1.5.1.3
   NAD + Tetrahydrofolate → NADH + 3 H+ + Folate  (cytosol)

107. 5,6,7,8-Tetrahydrofolate:NADP+ oxidoreductase (rxn00687), EC 1.5.1.3
   NADP + Tetrahydrofolate → NADPH + 3 H+ + Folate  (cytosol)

108. glycine-cleavage system (lipoamide) irreversible, mitochondrial (rxn09498), EC 2.1.2.10
   Tetrahydrofolate + S-aminomethyldihydrolipoamide ⇌ NH3 + 5-10-Methylenetetrahydrofolate + Dihydrolipoamide  (cytosol)

109. 5-Methyltetrahyfrofolate:(acceptor) oxidoreductase (rxn00909), EC 1.5.1.20, 1.7.99.5
   5-10-Methylenetetrahydrofolate + FADH2 ⇌ FAD + 5-Methyltetrahydrofolate  (cytosol)

110. 5,10-Methylenetetrahydrofolate:tRNA-UpsiC (rxn06459), EC 2.1.1.74
   5-10-Methylenetetrahydrofolate + FADH2 + tRNA UpsiC → FAD + Tetrahydrofolate + tRNA TpsiC  (cytosol)

111. Dihydrolipoamide:NAD+ oxidoreductase (rxn01241), EC 1.8.1.4
   NAD + Dihydrolipoamide ⇌ NADH + H+ + Lipoamide  (cytosol)

112. glycine-cleavage complex (lipoamide), mitochondrial (rxn09499), EC 1.4.4.2
   Glycine + H+ + Lipoamide ⇌ CO2 + S-aminomethyldihydrolipoamide  (cytosol)

113. rxn90005, EC 2.7.1.40
   Pyruvate + TTP ⇌ Phosphoenolpyruvate + dTDP  (cytosol)

114. UTP:pyruvate O2-phosphotransferase (rxn00460), EC 2.7.1.40
   UDP + Phosphoenolpyruvate → Pyruvate + UTP  (cytosol)

115. UTP:Sedoheptulose 7-phosphate 1-phosphotransferase (rxn01347), EC 2.7.1.11
   UTP + Sedoheptulose7-phosphate → UDP + Sedoheptulose 1,7-bisphosphate  (cytosol)

116. UDP-N-acetylglucosamine diphosphorylase (rxn09486), EC 2.7.7.23
   UTP + N-Acetyl-D-glucosamine1-phosphate ⇌ PPi + UDP-N-acetyl-D-galactosamine  (cytosol)

117. UDP-N-acetyl-D-galactosamine pyrophosphohydrolase (periplasm) (rxn09340), EC 3.6.1.45
   H2O + UDP-N-acetyl-D-galactosamine → UMP + N-Acetyl-D-galactosamine 1-phosphate  (cytosol)

118. UDPMurAc(oyl-L-Ala-D-gamma-Glu-L-Lys-D-Ala-D-Ala):undecaprenyl- (rxn03902), EC 2.7.8.13
   Undecaprenylphosphate + UDP-N-acetylmuramoyl-L-alanyl-D-glutamyl-L-lysyl-D-alanyl-D-alanine ⇌ UMP + N-acetylmuramoyl-L-alanyl-D-glutamyl-L-lysyl-D-alanyl-D-alanine-diphosphoundecaprenol  (cytosol)

119. UDP-N-acetylglucosamine-N-acetylmuramyl-(pentapeptide)pyrophosphoryl-undecaprenol N-acetylglucosamine transferase (rxn03405), EC 2.4.1.227
   UDP-N-acetylglucosamine + N-acetylmuramoyl-L-alanyl-D-glutamyl-L-lysyl-D-alanyl-D-alanine-diphosphoundecaprenol ⇌ UDP + Undecaprenyl-diphospho-N-acetylmuramoyl-(N-acetylglucosamine)-L-alanyl-D-glutamyl-L-lysyl-D-alanyl-D-alanine  (cytosol)

120. Undecaprenyl-diphospho-N-acetylmuramoyl-(N-acetylglucosamine)- (rxn03406), EC 6.3.1.2
   ATP + NH3 + Undecaprenyl-diphospho-N-acetylmuramoyl-(N-acetylglucosamine)-L-alanyl-D-glutamyl-L-lysyl-D-alanyl-D-alanine → ADP + Phosphate + H+ + Undecaprenyl-diphospho-N-acetylmuramoyl-(N-acetylglucosamine)-L-alanyl-D-glutaminyl-L-lysyl-D-alanyl-D-alanine  (cytosol)

121. S-(5-deoxy-D-ribos-5-yl)-L-homocysteine homocysteine-lyase (rxn00955), EC 4.4.1.21
   H2O + S-Ribosylhomocysteine → D-Ribose + Homocysteine  (cytosol)

122. citrate hydro-lyase (rxn00973), EC 4.2.1.3
   Citrate ⇌ Isocitrate  (cytosol)

123. Lactose 6-phosphate galactohydrolase (rxn01228), EC 3.2.1.23
   H2O + Lactose-6-phosphate → Phosphate + H+ + LACT  (cytosol)

124. Lactose galactohydrolase (rxn00816), EC 3.2.1.108, 3.2.1.23
   H2O + LACT → D-Glucose + Galactose  (cytosol)

125. Amylomaltase (maltohexaose) (rxn08129), EC 2.4.1.25
   Maltose + Maltohexaose ⇌ D-Glucose + Maltoheptaose  (cytosol)

126. Glucokinase (rxn09502), EC 2.7.1.2
   ATP + D-Glucose → ADP + beta-D-Glucose 6-phosphate  (cytosol)

127. aldose-1-epimerase (rxn08582), EC 5.1.3.3
   beta D-Galactose ⇌ Galactose  (cytosol)

128. butanoate:NAD+ delta2-oxidoreductase (rxn01237), EC 1.3.1.31
   NADH + H+ + 2-Butenoate → NAD + Butyrate  (cytosol)

129. Isomaltose 6-alpha-D-glucanohydrolase (rxn01259), EC 3.2.1.10
   H2O + Brachiose → 2 D-Glucose  (cytosol)

130. CTP:Sedoheptulose 7-phosphate 1-phosphotransferase (rxn01346), EC 2.7.1.11
   CTP + Sedoheptulose7-phosphate → CDP + Sedoheptulose 1,7-bisphosphate  (cytosol)

131. ITP:Sedoheptulose 7-phosphate 1-phosphotransferase (rxn01348), EC 2.7.1.11
   ITP + Sedoheptulose7-phosphate → IDP + Sedoheptulose 1,7-bisphosphate  (cytosol)

132. NTP phosphohydrolase (rxn01666), EC 3.6.1.15
   H2O + NTP → Phosphate + H+ + NDP  (cytosol)

133. Purine nucleoside:orthophosphate ribosyltransferase (rxn01684), EC 2.4.2.1
   Phosphate + H+ + Nebularine ⇌ Purine + Ribose 1-phosphate  (cytosol)

134. Shikimate:NADP+ 5-oxidoreductase (rxn01741), EC 1.1.1.25
   NADPH + H+ + 5-Dehydroshikimate → NADP + Shikimate  (cytosol)

135. NG,NG-Dimethyl-L-arginine dimethylamidohydrolase (rxn01819), EC 3.5.3.18
   H2O + NG,NG-Dimethyl-L-arginine → Citrulline + (CH3)2NH  (cytosol)

136. 2-Acyl-sn-glycero-3-phosphocholine acylhydrolase (rxn01982), EC 3.1.1.5
   H2O + 3-Lysolecithin → Carboxylic acid + H+ + Glycerophosphocholine  (cytosol)

137. (R)-10-Hydroxystearate 10-hydro-lyase (rxn02023), EC 4.2.1.53
   H2O + Oleate → (R)-10-Hydroxystearate  (cytosol)

138. D-O-Phosphoserine phosphohydrolase (rxn02046), EC 3.1.3.3
   H2O + D-O-Phosphoserine → Phosphate + H+ + D-Serine  (cytosol)

139. dTDPglucose 4-epimerase (rxn02138), EC 5.1.3.2
   dTDPglucose ⇌ dTDP-galactose  (cytosol)

140. 3'-Ribonucleotide phosphohydrolase (rxn02195), EC 3.1.3.6
   H2O + 3'-Ribonucleotide → Phosphate + H+ + Ribonucleoside  (cytosol)

141. 1-Palmitoylglycerol-3-phosphate:NADP+ oxidoreductase (rxn02410), EC 1.1.1.101
   NADPH + H+ + Palmitoylglycerone phosphate → NADP + 1-Palmitoylglycerol 3-phosphate  (cytosol)

142. Nucleoside-2',3'-cyclic-phosphate 3'-nucleotidohydrolase (rxn02454), EC 3.1.4.16
   H2O + 2',3'-Cyclic nucleotide → Nucleoside 3'-phosphate  (cytosol)

143. Galactosylglycerol galactohydrolase (rxn02581), EC 3.2.1.23
   H2O + Galactosylglycerol → Glycerol + Galactose  (cytosol)

144. N-Acetylmuramoyl-Ala amidohydrolase (rxn02875), EC 3.5.1.28
   H2O + N-Acetylmuramoyl-Ala ⇌ L-Alanine + N-Acetyl-D-muramoate  (cytosol)

145. N-Acetylmuramoyl-Ala amidohydrolase (rxn14346), EC 3.5.1.28
   H2O + N-Acetylmuramoyl-Ala ⇌ L-Alanine + N-Acetylmuramate  (cytosol)

146. 3-Phospho-D-erythronate hydro-lyase (rxn02936), EC 4.2.1.11
   3-Phospho-D-erythronate ⇌ H2O + Phosphoenol-4-deoxy-3-tetrulosonate  (cytosol)

147. (S)-4-Amino-5-oxopentanoate:NADP+ 5-oxidoreductase (rxn02990), EC 1.2.1.41
   NADP + Phosphate + L-Glutamate1-semialdehyde ⇌ NADPH + L-Glutamyl 1-phosphate  (cytosol)

148. Glycodeoxycholate amidohydrolase (rxn03094), EC 3.5.1.24
   H2O + Glycodeoxycholate ⇌ Glycine + Deoxycholate  (cytosol)

149. thiazole phosphate synthesis (xylulose 5-phosphate), yeast-specific (rxn09631)
   Glycine + H+ + L-Cysteine + D-Xylulose5-phosphate + O-Acetyl-L-homoserine → 3 H2O + CO2 + NH3 + Pyruvate + Acetate + GABA + 4-Methyl-5--2-phosphoethyl-thiazole  (cytosol)

150. Taurodeoxycholate amidohydrolase (rxn03095), EC 3.5.1.24
   H2O + Taurodeoxycholate ⇌ Taurine + Deoxycholate  (cytosol)

151. 1-(1-Alkenyl)-sn-glycero-3-phosphocholine acylhydrolase (rxn03102), EC 3.1.1.5
   H2O + 1-Alkenylglycerophosphocholine → H+ + Glycerophosphocholine + Alkenate  (cytosol)

152. ATP:L-methione S-adenosyltransferase (rxn03264), EC 2.5.1.6
   H2O + ATP + Selenomethionine ⇌ Phosphate + PPi + Se-Adenosylselenomethionine  (cytosol)

153. Selenocystathionine Lysteine-lyase (deaminating) (rxn03374), EC 4.4.1.1
   H2O + Selenocystathionine ⇌ NH3 + 2-Oxobutyrate + Selenocysteine  (cytosol)

154. Undecaprenyl-diphospho-N-acetylmuramoyl-(N-acetylglucosamine)- (rxn03409), EC 6.3.1.2
   ATP + NH3 + Undecaprenyl-diphospho-N-acetylmuramoyl--N-acetylglucosamine-L-ala-D-glu-meso-2-6-diaminopimeloyl-D-ala-D-ala → ADP + Phosphate + H+ + Undecaprenyl-diphospho-N-acetylmuramoyl-(N-acetylglucosamine)-L-alanyl-D-glutaminyl-meso-2,6-diaminopimeloyl-D-alanyl-D-alanine  (cytosol)

155. Gal-beta1->3GalNAc-beta1->4Gal-beta1->4Glc-beta1->1'Cer (rxn03462), EC 3.2.1.23
   H2O + GA1 → Galactose + GA2  (cytosol)

156. 2-Hydroxy-5-methyl-cis,cis-muconic semialdehyde formylhydrolase (rxn03608), EC 3.7.1.9
   H2O + 2-Hydroxy-5-methyl-cis,cis-muconic semialdehyde → Formate + H+ + 2-Oxohex-trans-4-enoate  (cytosol)

157. Formyl-L-methionyl peptide amidohydrolase (rxn06947), EC 3.5.1.88
   H2O + Formyl-L-methionyl peptide ⇌ Formate + H+ + Methionyl peptide  (cytosol)

158. trans-hexaprenyltranstransferase (rxn03891), EC 2.5.1.30
   Isopentenyldiphosphate + all-trans-Hexaprenyl diphosphate → PPi + all-trans-Heptaprenyl diphosphate  (cytosol)

159. (R)-2-Hydroxyacid:NADP+ oxidoreductase (rxn03964), EC 1.1.1.272
   NADP + (S)-3-Sulfolactate ⇌ NADPH + H+ + 3-Sulfopyruvate  (cytosol)

160. D-xylulose-5-phosphate:thiamin diphosphate (rxn04676), EC 2.2.1.1, 2.2.1.3
   TPP + D-Xylulose5-phosphate ⇌ Glyceraldehyde3-phosphate + 2-(1,2-Dihydroxyethyl)-TPP  (cytosol)

161. D-Sedoheptulose-7-phosphate:thiamin diphosphate (rxn04678), EC 2.2.1.1
   TPP + Sedoheptulose7-phosphate ⇌ ribose-5-phosphate + 2-(1,2-Dihydroxyethyl)-TPP  (cytosol)

162. rxn04866, EC 1.1.1.271
   NADPH + H+ + GDP-4-keto-6-L-deoxygalactose → NADP + GDP-L-fucose  (cytosol)

163. L-iditol:NAD+ 2-oxidoreductase (rxn04943), EC 1.1.1.14
   NADH + H+ + L-Sorbose → NAD + L-Iditol  (cytosol)

164. di-trans,poly-cis-decaprenyl-diphosphate:isopentenyl-diphosphate (rxn05030), EC 2.5.1.31
   Isopentenyldiphosphate + all trans Decaprenyl diphosphate → PPi + Bactoprenyl diphosphate  (cytosol)

165. murein polymerizing transglycosylase 2 (three linked units) (rxn08958)
   Undecaprenyl-diphospho-N-acetylmuramoyl--N-acetylglucosamine-L-ala-D-glu-meso-2-6-diaminopimeloyl-D-ala-D-ala + two linked disacharide pentapeptide murein units (uncrosslinked, middle of chain) ⇌ Bactoprenyl diphosphate + three linked disacharide pentapeptide murein units (uncrosslinked, middle of chain)  (cytosol)

166. murein crosslinking transpeptidase 1A:(A2pm->D-ala) (periplasm) (rxn08889)
   three linked disacharide pentapeptide murein units (uncrosslinked, middle of chain) ⇌ 2 D-Alanine + three disacharide linked murein units (pentapeptide crosslinked tetrapeptide (A2pm->D-ala) tetrapeptide corsslinked tetrapeptide (A2pm->D-ala)) (middle of chain)  (cytosol)

167. murein D,D-carboxypeptidase (murein5px4p) (periplasm) (rxn08890), EC 3.4.16.4
   H2O + two disacharide linked murein units, pentapeptide crosslinked tetrapeptide (A2pm->D-ala) (middle of chain) ⇌ D-Alanine + two disacharide linked murein units, tetrapeptide corsslinked tetrapeptide (A2pm->D-ala) (middle of chain)  (cytosol)